MapMan bin: Cell cycle organisation > organelle division > plastid division > regulatory protein (GC1/SulA)
Species: Sequoiadendron giganteum
Database: MapMan bin assignment (PLAZA 5.0)
Identifier: 13.6.1.5
Parent bin: Cell cycle organisation > organelle division > plastid division

Genes assigned to this bin (2):
- SEGI_01868
- SEGI_33639
